# Lysine degradation - Flavonifractor plautii
KEGG pathway fpla00310
Organism: Flavonifractor plautii (Prokaryotes > Bacteria > Clostridia > Flavonifractor)
Derived from the reference map by orthology, which does not show that the pathway is active here.
Class: Metabolism > Amino acid metabolism

[Reactions]
- Acetoacetyl-CoA => Acetyl-CoA. 2 Acetyl-CoA <=> CoA + Acetoacetyl-CoA (R00238, EC 2.3.1.9). Catalysed by acetyl-CoA C-acetyltransferase: A4U99_00290, A4U99_00665, A4U99_15895.
- Enzyme N6-(dihydrolipoyl)lysine => Enzyme N6-(lipoyl)lysine. Enzyme N6-(dihydrolipoyl)lysine + NAD+ <=> Enzyme N6-(lipoyl)lysine + NADH + H+ (R07618, EC 1.8.1.4). Catalysed by dihydrolipoyl dehydrogenase: A4U99_15015, A4U99_13640, A4U99_06850.
- L-Lysine <=> (3S)-3,6-Diaminohexanoate (R00461, EC 5.4.3.2). Catalysed by lysine 2,3-aminomutase: A4U99_02920.
- (3S)-3,6-Diaminohexanoate <=> (3S,5S)-3,5-Diaminohexanoate (R03275, EC 5.4.3.3). Catalysed by beta-lysine 5,6-aminomutase alpha subunit: A4U99_02915; beta-lysine 5,6-aminomutase beta subunit: A4U99_02910.
- (3S,5S)-3,5-Diaminohexanoate <=> (S)-5-Amino-3-oxohexanoic acid. (3S,5S)-3,5-Diaminohexanoate + H2O + NAD+ <=> (S)-5-Amino-3-oxohexanoic acid + Ammonia + NADH + H+ (R03349, EC 1.4.1.11). Catalysed by L-erythro-3,5-diaminohexanoate dehydrogenase: A4U99_02925, A4U99_11320.
- (S)-5-Amino-3-oxohexanoic acid => Acetoacetate + L-3-Aminobutyryl-CoA. (S)-5-Amino-3-oxohexanoic acid + Acetyl-CoA <=> L-3-Aminobutyryl-CoA + Acetoacetate (R10564, EC 2.3.1.247). Catalysed by 3-keto-5-aminohexanoate cleavage enzyme: A4U99_02930, A4U99_11325, A4U99_15680, A4U99_00635, A4U99_13675, A4U99_02450, A4U99_15495, A4U99_06985, A4U99_15875.
- L-3-Aminobutyryl-CoA => Crotonoyl-CoA. L-3-Aminobutyryl-CoA <=> Crotonoyl-CoA + Ammonia (R03030, EC 4.3.1.14). Catalysed by 3-aminobutyryl-CoA ammonia-lyase: A4U99_05315, A4U99_11310.
- Acetoacetate + Butanoyl-CoA => Acetoacetyl-CoA. Butanoyl-CoA + Acetoacetate <=> Butanoic acid + Acetoacetyl-CoA (R01365, EC 2.8.3.9). Catalysed by acetate CoA/acetoacetate CoA-transferase alpha subunit: A4U99_00285, A4U99_02425; acetate CoA/acetoacetate CoA-transferase beta subunit: A4U99_00280, A4U99_02430.
- D-Lysine <=> (2R,5S)-2,5-Diaminohexanoate (R02852, EC 5.4.3.3). Catalysed by beta-lysine 5,6-aminomutase alpha subunit: A4U99_02915; beta-lysine 5,6-aminomutase beta subunit: A4U99_02910.
- (2R,5S)-2,5-Diaminohexanoate <=> 2-Amino-5-oxohexanoate. (2R,5S)-2,5-Diaminohexanoate + H2O + NAD+ <=> 2-Amino-5-oxohexanoate + Ammonia + NADH + H+ (R04687, EC 1.4.1.12). Catalysed by 2,4-diaminopentanoate dehydrogenase: A4U99_15095.
- (2R,5S)-2,5-Diaminohexanoate <=> 2-Amino-5-oxohexanoate. (2R,5S)-2,5-Diaminohexanoate + H2O + NADP+ <=> 2-Amino-5-oxohexanoate + Ammonia + NADPH + H+ (R04688, EC 1.4.1.12). Catalysed by 2,4-diaminopentanoate dehydrogenase: A4U99_15095.
- 4-Trimethylammoniobutanal => 4-Trimethylammoniobutanoate. 4-Trimethylammoniobutanal + NAD+ + H2O <=> 4-Trimethylammoniobutanoate + NADH + H+ (R03283, EC 1.2.1.3). Catalysed by aldehyde dehydrogenase (NAD+): A4U99_05100.
